Pathway: Thiamine metabolism - Rahnella inusitata
KEGG pathway riu00730
Organism: Rahnella inusitata (Prokaryotes > Bacteria > Enterobacteria > Rahnella)
Genes are placed on KEGG's reference pathway by orthology. The organism may not use every step.
Class: Metabolism > Metabolism of cofactors and vitamins

## Thiamine biosynthesis, prokaryotes, AIR (+ DXP/tyrosine) => TMP/TPP (module M00127, complete in this genome)
(1) Sulfur-carrier protein => Adenylyl-[sulfur-carrier protein]. Sulfur-carrier protein + ATP <=> Adenylyl-[sulfur-carrier protein] + Diphosphate (R07459, EC 2.7.7.73). Catalysed by sulfur carrier protein ThiS adenylyltransferase: I2123_00300.
(2) Adenylyl-[sulfur-carrier protein] => Thiocarboxy-[sulfur-carrier protein]. [Enzyme]-S-sulfanylcysteine + Adenylyl-[sulfur-carrier protein] + Reduced acceptor <=> AMP + Thiocarboxy-[sulfur-carrier protein] + [Enzyme]-cysteine + Acceptor (R07461, EC 2.8.1.4). Catalysed by tRNA uracil 4-sulfurtransferase: thiI (I2123_18785).
(3) New starting compound: L-Tyrosine => Iminoglycine. L-Tyrosine + S-Adenosyl-L-methionine + Reduced acceptor <=> Iminoglycine + 4-Cresol + 5'-Deoxyadenosine + L-Methionine + Acceptor (R10246, EC 4.1.99.19). Catalysed by 2-iminoacetate synthase: thiH (I2123_00315).
(4) 1-Deoxy-D-xylulose 5-phosphate + Iminoglycine + Thiocarboxy-[sulfur-carrier protein] => 2-[(2R,5Z)-2-Carboxy-4-methylthiazol-5(2H)-ylidene]ethyl phosphate. 1-Deoxy-D-xylulose 5-phosphate + Iminoglycine + Thiocarboxy-[sulfur-carrier protein] <=> 2-[(2R,5Z)-2-Carboxy-4-methylthiazol-5(2H)-ylidene]ethyl phosphate + Sulfur-carrier protein + 2 H2O (R10247, EC 2.8.1.10). Catalysed by thiazole synthase: I2123_00310.
(5) 2-[(2R,5Z)-2-Carboxy-4-methylthiazol-5(2H)-ylidene]ethyl phosphate => 2-(2-Carboxy-4-methylthiazol-5-yl)ethyl phosphate. Reaction R09977. No gene is listed for this step.
(6) New starting compound: Aminoimidazole ribotide => 4-Amino-2-methyl-5-(phosphooxymethyl)pyrimidine. Aminoimidazole ribotide + S-Adenosyl-L-methionine <=> 4-Amino-2-methyl-5-(phosphooxymethyl)pyrimidine + 5'-Deoxyadenosine + L-Methionine + Formate + CO (R03472, EC 4.1.99.17). Catalysed by phosphomethylpyrimidine synthase: thiC (I2123_00290).
(7) 4-Amino-2-methyl-5-(phosphooxymethyl)pyrimidine => 4-Amino-5-hydroxymethyl-2-methylpyrimidine diphosphate. ATP + 4-Amino-2-methyl-5-(phosphooxymethyl)pyrimidine <=> ADP + 4-Amino-5-hydroxymethyl-2-methylpyrimidine diphosphate (R04509, EC 2.7.4.7). Catalysed by hydroxymethylpyrimidine/phosphomethylpyrimidine kinase: thiD (I2123_07310).
(8) 4-Amino-5-hydroxymethyl-2-methylpyrimidine diphosphate + 2-(2-Carboxy-4-methylthiazol-5-yl)ethyl phosphate => Thiamin monophosphate. 4-Amino-5-hydroxymethyl-2-methylpyrimidine diphosphate + 2-(2-Carboxy-4-methylthiazol-5-yl)ethyl phosphate <=> Thiamin monophosphate + Diphosphate + CO2 (R10712, EC 2.5.1.3). Catalysed by thiamine-phosphate pyrophosphorylase: thiE (I2123_00295).
(9) Thiamin monophosphate => Thiamin diphosphate. ATP + Thiamin monophosphate <=> ADP + Thiamin diphosphate (R00617, EC 2.7.4.16). Catalysed by thiamine-monophosphate kinase: thiL (I2123_18810).

## Thiamine salvage pathway, HMP/HET => TMP (module M00899, complete in this genome)
(1) 5-(2-Hydroxyethyl)-4-methylthiazole => 4-Methyl-5-(2-phosphooxyethyl)thiazole. ATP + 5-(2-Hydroxyethyl)-4-methylthiazole <=> ADP + 4-Methyl-5-(2-phosphooxyethyl)thiazole (R04448, EC 2.7.1.50). Catalysed by hydroxyethylthiazole kinase: thiM (I2123_07305).
(2) New starting compound: 4-Amino-5-hydroxymethyl-2-methylpyrimidine => 4-Amino-2-methyl-5-(phosphooxymethyl)pyrimidine. ATP + 4-Amino-5-hydroxymethyl-2-methylpyrimidine <=> ADP + 4-Amino-2-methyl-5-(phosphooxymethyl)pyrimidine (R03471, EC 2.7.1.49). Catalysed by hydroxymethylpyrimidine/phosphomethylpyrimidine kinase: thiD.
(3) 4-Amino-2-methyl-5-(phosphooxymethyl)pyrimidine => 4-Amino-5-hydroxymethyl-2-methylpyrimidine diphosphate. Reaction R04509 (thiD), as in step 7 of module M00127.
(4) 4-Amino-5-hydroxymethyl-2-methylpyrimidine diphosphate + 4-Methyl-5-(2-phosphooxyethyl)thiazole => Thiamin monophosphate. 4-Amino-5-hydroxymethyl-2-methylpyrimidine diphosphate + 4-Methyl-5-(2-phosphooxyethyl)thiazole <=> Diphosphate + Thiamin monophosphate (R03223, EC 2.5.1.3). Catalysed by thiamine-phosphate pyrophosphorylase: thiE.

## Further reactions
  Thiamin monophosphate => Thiamine. Thiamin monophosphate + H2O <=> Thiamine + Orthophosphate (R02135, EC 3.1.3.1, 3.1.3.100). Catalysed by alkaline phosphatase: phoA (I2123_11765); ribosome biogenesis GTPase / thiamine phosphate phosphatase: rsgA (I2123_04160).
  Thiamin diphosphate => Thiamin monophosphate. Thiamin diphosphate + H2O <=> Thiamin monophosphate + Orthophosphate (R00615, EC 3.6.1.-). Catalysed by ribosome biogenesis GTPase / thiamine phosphate phosphatase: rsgA.
  Thiamin diphosphate => Thiamin triphosphate. Thiamin diphosphate + ADP <=> Thiamin triphosphate + AMP (R11319, EC 2.7.4.3). Catalysed by adenylate kinase: adk (I2123_18490).
  Thiamine => 4-Amino-5-hydroxymethyl-2-methylpyrimidine + 5-(2-Hydroxyethyl)-4-methylthiazole. Thiamine + H2O <=> 4-Amino-5-hydroxymethyl-2-methylpyrimidine + 5-(2-Hydroxyethyl)-4-methylthiazole + H+ (R02133, EC 3.5.99.2). Catalysed by thiaminase (transcriptional activator TenA): I2123_24395.
  Thiamine => Thiamin monophosphate. ATP + Thiamine <=> ADP + Thiamin monophosphate (R02134, EC 2.7.1.89). Catalysed by thiamine kinase: I2123_09525.
  4-Amino-5-aminomethyl-2-methylpyrimidine => 4-Amino-5-hydroxymethyl-2-methylpyrimidine. 4-Amino-5-aminomethyl-2-methylpyrimidine + H2O <=> 4-Amino-5-hydroxymethyl-2-methylpyrimidine + Ammonia (R09993, EC 3.5.99.2). Catalysed by thiaminase (transcriptional activator TenA): I2123_24395.
  D-Glyceraldehyde 3-phosphate + Pyruvate => 1-Deoxy-D-xylulose 5-phosphate. Pyruvate + D-Glyceraldehyde 3-phosphate <=> 1-Deoxy-D-xylulose 5-phosphate + CO2 (R05636, EC 2.2.1.7). Catalysed by 1-deoxy-D-xylulose-5-phosphate synthase: dxs (I2123_18800).
  [Enzyme]-cysteine + L-Cysteine => [Enzyme]-S-sulfanylcysteine. [Enzyme]-cysteine + L-Cysteine <=> [Enzyme]-S-sulfanylcysteine + L-Alanine (R07460, EC 2.8.1.7). Catalysed by cysteine desulfurase: I2123_07140.

## Modules complete in this genome
  Thiamine biosynthesis, prokaryotes, AIR (+ DXP/tyrosine) => TMP/TPP (M00127)
  Thiamine salvage pathway, HMP/HET => TMP (M00899)
